Organism: Chitinophaga silvisoli. Proteins placed by automatic annotation (unreviewed entries).

Member: tRNA-guanosine(34) preQ1 transglycosylase (EC 2.4.2.29). Genes: tgt (DXN04_13215, A0A3E1P232)
  7-aminomethyl-7-carbaguanine + guanosine(34) in tRNA = 7-aminomethyl-7-carbaguanosine(34) in tRNA + guanine [RHEA:24104]
Member: S-adenosylmethionine:tRNA ribosyltransferase-isomerase (EC 2.4.99.17). Genes: queA (DXN04_00470, A0A3E1P751)
  7-aminomethyl-7-carbaguanosine(34) in tRNA + S-adenosyl-L-methionine = epoxyqueuosine(34) in tRNA + adenine + L-methionine + 2 H(+) [RHEA:32155]
Member: epoxyqueuosine reductase (EC 1.17.99.6). Genes: queG (DXN04_20560, A0A3E1NY36)
  epoxyqueuosine(34) in tRNA + AH2 = queuosine(34) in tRNA + A + H2O [RHEA:32159]

Pathway: tRNA-queuosine biosynthesis (trna modification) in Chitinophaga silvisoli.
